Pathway: Biosynthesis of unsaturated fatty acids - Strix uralensis (Ural owl)
KEGG pathway sura01040
Organism: Strix uralensis (Ural owl) (Eukaryotes > Animals > Birds > Strigiformes)
Derived from the reference map by orthology, which does not show that the pathway is active here.
Only part of this genome's gene assignments is listed here.
Class: Metabolism > Lipid metabolism

[beta-Oxidation, peroxisome, VLCFA (module M00861, complete in this genome)]
1. (6Z,9Z,12Z,15Z,18Z,21Z)-Tetracosahexaenoyl-CoA => (2E,6Z,9Z,12Z,15Z,18Z,21Z)-Tetracosaheptaenoyl-CoA. (6Z,9Z,12Z,15Z,18Z,21Z)-Tetracosahexaenoyl-CoA + Oxygen <=> (2E,6Z,9Z,12Z,15Z,18Z,21Z)-Tetracosaheptaenoyl-CoA + Hydrogen peroxide (R07934, EC 1.3.3.6). Catalysed by acyl-CoA oxidase: ACOX3 (141942448), ACOX1 (141952261).
2. (2E,6Z,9Z,12Z,15Z,18Z,21Z)-Tetracosaheptaenoyl-CoA => (3R,6Z,9Z,12Z,15Z,18Z,21Z)-3-Hydroxytetracosahexaenoyl-CoA. (3R,6Z,9Z,12Z,15Z,18Z,21Z)-3-Hydroxytetracosahexaenoyl-CoA <=> (2E,6Z,9Z,12Z,15Z,18Z,21Z)-Tetracosaheptaenoyl-CoA + H2O (R07935, EC 4.2.1.119). Catalysed by (3R)-3-hydroxyacyl-CoA dehydrogenase / 3a,7a,12a-trihydroxy-5b-cholest-24-enoyl-CoA hydratase / enoyl-CoA hydratase 2: HSD17B4 (141938427).
3. (3R,6Z,9Z,12Z,15Z,18Z,21Z)-3-Hydroxytetracosahexaenoyl-CoA => (6Z,9Z,12Z,15Z,18Z,21Z)-3-Oxotetracosahexaenoyl-CoA. (3R,6Z,9Z,12Z,15Z,18Z,21Z)-3-Hydroxytetracosahexaenoyl-CoA + NAD+ <=> (6Z,9Z,12Z,15Z,18Z,21Z)-3-Oxotetracosahexaenoyl-CoA + NADH + H+ (R07936, EC 1.1.1.-). Catalysed by (3R)-3-hydroxyacyl-CoA dehydrogenase / 3a,7a,12a-trihydroxy-5b-cholest-24-enoyl-CoA hydratase / enoyl-CoA hydratase 2: HSD17B4.
4. (6Z,9Z,12Z,15Z,18Z,21Z)-3-Oxotetracosahexaenoyl-CoA => (4Z,7Z,10Z,13Z,16Z,19Z)-Docosahexaenoyl-CoA. (4Z,7Z,10Z,13Z,16Z,19Z)-Docosahexaenoyl-CoA + Acetyl-CoA <=> CoA + (6Z,9Z,12Z,15Z,18Z,21Z)-3-Oxotetracosahexaenoyl-CoA (R07937, EC 2.3.1.16, 2.3.1.176). Catalysed by acetyl-CoA acyltransferase 1: ACAA1 (141943836); sterol carrier protein 2: SCP2 (141946370).
5. New starting compound: (6Z,9Z,12Z,15Z,18Z)-Tetracosapentaenoyl-CoA => (2E,6Z,9Z,12Z,15Z,18Z)-Tetracosahexaenoyl-CoA. (6Z,9Z,12Z,15Z,18Z)-Tetracosapentaenoyl-CoA + Oxygen <=> (2E,6Z,9Z,12Z,15Z,18Z)-Tetracosahexaenoyl-CoA + Hydrogen peroxide (R07950, EC 1.3.3.6). Catalysed by acyl-CoA oxidase: ACOX3, ACOX1.
6. (2E,6Z,9Z,12Z,15Z,18Z)-Tetracosahexaenoyl-CoA => (3R,6Z,9Z,12Z,15Z,18Z)-3-Hydroxytetracosapentaenoyl-CoA. (3R,6Z,9Z,12Z,15Z,18Z)-3-Hydroxytetracosapentaenoyl-CoA <=> (2E,6Z,9Z,12Z,15Z,18Z)-Tetracosahexaenoyl-CoA + H2O (R07951, EC 4.2.1.119). Catalysed by (3R)-3-hydroxyacyl-CoA dehydrogenase / 3a,7a,12a-trihydroxy-5b-cholest-24-enoyl-CoA hydratase / enoyl-CoA hydratase 2: HSD17B4.
7. (3R,6Z,9Z,12Z,15Z,18Z)-3-Hydroxytetracosapentaenoyl-CoA => (6Z,9Z,12Z,15Z,18Z)-3-Oxotetracosapentaenoyl-CoA. (3R,6Z,9Z,12Z,15Z,18Z)-3-Hydroxytetracosapentaenoyl-CoA + NAD+ <=> (6Z,9Z,12Z,15Z,18Z)-3-Oxotetracosapentaenoyl-CoA + NADH + H+ (R07952, EC 1.1.1.-). Catalysed by (3R)-3-hydroxyacyl-CoA dehydrogenase / 3a,7a,12a-trihydroxy-5b-cholest-24-enoyl-CoA hydratase / enoyl-CoA hydratase 2: HSD17B4.
8. (6Z,9Z,12Z,15Z,18Z)-3-Oxotetracosapentaenoyl-CoA => (4Z,7Z,10Z,13Z,16Z)-Docosapentaenoyl-CoA. (4Z,7Z,10Z,13Z,16Z)-Docosapentaenoyl-CoA + Acetyl-CoA <=> CoA + (6Z,9Z,12Z,15Z,18Z)-3-Oxotetracosapentaenoyl-CoA (R07953, EC 2.3.1.16, 2.3.1.176). Catalysed by acetyl-CoA acyltransferase 1: ACAA1; sterol carrier protein 2: SCP2.

[Further reactions]
Palmitoyl-CoA => Hexadecanoic acid. Palmitoyl-CoA + H2O <=> CoA + Hexadecanoic acid (R01274, EC 3.1.2.2). Catalysed by acyl-coenzyme A thioesterase 7: ACOT7 (141953951).
Palmitoyl-CoA => 3-Oxostearoyl-CoA + CO2 + CoA. Malonyl-CoA + Palmitoyl-CoA <=> 3-Oxostearoyl-CoA + CoA + CO2 (R07758, EC 2.3.1.199). Catalysed by elongation of very long chain fatty acids protein 6: ELOVL6 (141942861).
3-Hydroxyoctadecanoyl-CoA => (2E)-Octadecenoyl-CoA. 3-Hydroxyoctadecanoyl-CoA <=> (2E)-Octadecenoyl-CoA + H2O (R07760, EC 4.2.1.134). Catalysed by very-long-chain (3R)-3-hydroxyacyl-CoA dehydratase: HACD4 (141938351), HACD2 (141945437), HACD3 (141948503).
NADPH + H+ + (2E)-Octadecenoyl-CoA => Stearoyl-CoA. (2E)-Octadecenoyl-CoA + NADPH + H+ <=> Stearoyl-CoA + NADP+ (R07761, EC 1.3.1.93). Catalysed by very-long-chain enoyl-CoA reductase: TECR (141937268), 141946554.
Stearoyl-CoA => Oleoyl-CoA. Stearoyl-CoA + 2 Ferrocytochrome b5 + Oxygen + 2 H+ <=> Oleoyl-CoA + 2 Ferricytochrome b5 + 2 H2O (R02222, EC 1.14.19.1). Catalysed by stearoyl-CoA desaturase (Delta-9 desaturase): SCD5 (141943068).
Oleoyl-CoA => (9Z)-Octadecenoic acid. Oleoyl-CoA + H2O <=> CoA + (9Z)-Octadecenoic acid (R08176, EC 3.1.2.2). Catalysed by acyl-coenzyme A thioesterase 7: ACOT7.
Linoleoyl-CoA => gamma-Linolenoyl-CoA. Linoleoyl-CoA + 2 Ferrocytochrome b5 + Oxygen + 2 H+ <=> gamma-Linolenoyl-CoA + 2 Ferricytochrome b5 + 2 H2O (R03814, EC 1.14.19.3). Catalysed by acyl-CoA 6-desaturase (Delta-6 desaturase): 141950029.
gamma-Linolenoyl-CoA => (6Z,9Z,12Z)-Octadecatrienoic acid. gamma-Linolenoyl-CoA + H2O <=> CoA + (6Z,9Z,12Z)-Octadecatrienoic acid (R08181, EC 3.1.2.2). Catalysed by acyl-coenzyme A thioesterase 7: ACOT7.
Linoleoyl-CoA => Linoleate. Linoleoyl-CoA + H2O <=> CoA + Linoleate (R08177, EC 3.1.2.2). Catalysed by acyl-coenzyme A thioesterase 7: ACOT7.
(9Z,12Z,15Z)-Octadecatrienoyl-CoA => (6Z,9Z,12Z,15Z)-Octadecatetraenoyl-CoA. (9Z,12Z,15Z)-Octadecatrienoyl-CoA + 2 Ferrocytochrome b5 + Oxygen + 2 H+ <=> (6Z,9Z,12Z,15Z)-Octadecatetraenoyl-CoA + 2 Ferricytochrome b5 + 2 H2O (R07933, EC 1.14.19.3). Catalysed by acyl-CoA 6-desaturase (Delta-6 desaturase): 141950029.
(9Z,12Z,15Z)-Octadecatrienoyl-CoA => (9Z,12Z,15Z)-Octadecatrienoic acid. (9Z,12Z,15Z)-Octadecatrienoyl-CoA + H2O <=> CoA + (9Z,12Z,15Z)-Octadecatrienoic acid (R08178, EC 3.1.2.2). Catalysed by acyl-coenzyme A thioesterase 7: ACOT7.
Oleoyl-CoA => (6Z,9Z)-Octadecadienoyl-CoA. Oleoyl-CoA + 2 Ferrocytochrome b5 + Oxygen + 2 H+ <=> (6Z,9Z)-Octadecadienoyl-CoA + 2 Ferricytochrome b5 + 2 H2O (R12167, EC 1.14.19.3). Catalysed by acyl-CoA 6-desaturase (Delta-6 desaturase): 141950029.
Stearoyl-CoA => Octadecanoic acid. Stearoyl-CoA + H2O <=> CoA + Octadecanoic acid (R08174, EC 3.1.2.2). Catalysed by acyl-coenzyme A thioesterase 7: ACOT7.
(9Z,12Z,15Z,18Z,21Z)-Tetracosapentaenoyl-CoA => (6Z,9Z,12Z,15Z,18Z,21Z)-Tetracosahexaenoyl-CoA. (9Z,12Z,15Z,18Z,21Z)-Tetracosapentaenoyl-CoA + 2 Ferrocytochrome b5 + Oxygen + 2 H+ <=> (6Z,9Z,12Z,15Z,18Z,21Z)-Tetracosahexaenoyl-CoA + 2 Ferricytochrome b5 + 2 H2O (R11110, EC 1.14.19.3). Catalysed by acyl-CoA 6-desaturase (Delta-6 desaturase): 141950029.
(9Z,12Z,15Z,18Z)-Tetracosatetraenoyl-CoA => (6Z,9Z,12Z,15Z,18Z)-Tetracosapentaenoyl-CoA. (9Z,12Z,15Z,18Z)-Tetracosatetraenoyl-CoA + 2 Ferrocytochrome b5 + Oxygen + 2 H+ <=> (6Z,9Z,12Z,15Z,18Z)-Tetracosapentaenoyl-CoA + 2 Ferricytochrome b5 + 2 H2O (R11111, EC 1.14.19.3). Catalysed by acyl-CoA 6-desaturase (Delta-6 desaturase): 141950029.
Icosenoyl-CoA => (8Z,11Z)-Icosadienoyl-CoA. Icosenoyl-CoA + 2 Ferrocytochrome b5 + Oxygen + 2 H+ <=> (8Z,11Z)-Icosadienoyl-CoA + 2 Ferricytochrome b5 + 2 H2O (R12168, EC 1.14.19.3). Catalysed by acyl-CoA 6-desaturase (Delta-6 desaturase): 141950029.
(11Z,14Z,17Z)-Icosatrienoyl-CoA => (8Z,11Z,14Z,17Z)-Icosatetraenoyl-CoA. (11Z,14Z,17Z)-Icosatrienoyl-CoA + 2 Ferrocytochrome b5 + Oxygen + 2 H+ <=> (8Z,11Z,14Z,17Z)-Icosatetraenoyl-CoA + 2 Ferricytochrome b5 + 2 H2O (R12170, EC 1.14.19.3). Catalysed by acyl-CoA 6-desaturase (Delta-6 desaturase): 141950029.
(11Z,14Z)-Icosadienoyl-CoA => 8,11,14-Eicosatrienoyl-CoA. (11Z,14Z)-Icosadienoyl-CoA + 2 Ferrocytochrome b5 + Oxygen + 2 H+ <=> 8,11,14-Eicosatrienoyl-CoA + 2 Ferricytochrome b5 + 2 H2O (R12171, EC 1.14.19.3). Catalysed by acyl-CoA 6-desaturase (Delta-6 desaturase): 141950029.
Palmitoyl-CoA => Sapienoyl-CoA. Palmitoyl-CoA + 2 Ferrocytochrome b5 + Oxygen + 2 H+ <=> Sapienoyl-CoA + 2 Ferricytochrome b5 + 2 H2O (R12172, EC 1.14.19.3). Catalysed by acyl-CoA 6-desaturase (Delta-6 desaturase): 141950029.
Palmitoyl-CoA => Palmitoleoyl-CoA. Palmitoyl-CoA + 2 Ferrocytochrome b5 + Oxygen + 2 H+ <=> Palmitoleoyl-CoA + 2 Ferricytochrome b5 + 2 H2O (R12173, EC 1.14.19.1). Catalysed by stearoyl-CoA desaturase (Delta-9 desaturase): SCD5.

[Other genes on the map]
141950276: bile acid-CoA:amino acid N-acyltransferase [K00659; EC 2.3.1.65, 3.1.2.27, 3.1.2.2]
ELOVL5 (141940597): elongation of very long chain fatty acids protein 5 [K10244; EC 2.3.1.199]
ELOVL4 (141940665): elongation of very long chain fatty acids protein 4 [K10249; EC 2.3.1.199]
ELOVL7 (141938102): elongation of very long chain fatty acids protein 7 [K10250; EC 2.3.1.199]

[Modules complete in this genome]
beta-Oxidation, peroxisome, VLCFA (M00861)
